Pathway: Caffeine metabolism - Rhododendron vialii
KEGG pathway rvl00232
Organism: Rhododendron vialii (Eukaryotes > Plants > Eudicots > Heath family)
Derived from the reference map by orthology, which does not show that the pathway is active here.
Class: Metabolism > Biosynthesis of other secondary metabolites

Reactions:
  1-Methylxanthine => 1-Methyluric acid. 1-Methylxanthine + H2O + Oxygen <=> 1-Methyluric acid + Hydrogen peroxide (R07942, EC 1.17.3.2). Catalysed by xanthine dehydrogenase/oxidase: 131314601.
  1,3,7-Trimethyluric acid => 3,6,8-Trimethylallantoin. 1,3,7-Trimethyluric acid + Oxygen + 2 H2O <=> 3,6,8-Trimethylallantoin + CO2 + Hydrogen peroxide (R07981, EC 1.7.3.3). Catalysed by urate oxidase: 131301237.
  1,7-Dimethylxanthine => 1,7-Dimethyluric acid. 1,7-Dimethylxanthine + Oxygen + H2O <=> 1,7-Dimethyluric acid + Hydrogen peroxide (R07977, EC 1.17.3.2). Catalysed by xanthine dehydrogenase/oxidase: 131314601.
  7-Methylxanthine => Theobromine. S-Adenosyl-L-methionine + 7-Methylxanthine <=> S-Adenosyl-L-homocysteine + Theobromine (R07919, EC 2.1.1.160). Catalysed by caffeine synthase: 131320513.
  Theobromine => Caffeine. S-Adenosyl-L-methionine + Theobromine <=> S-Adenosyl-L-homocysteine + Caffeine (R07920, EC 2.1.1.160). Catalysed by caffeine synthase: 131320513.
  Theobromine => 3,7-Dimethyluric acid. Theobromine + H2O + Oxygen <=> 3,7-Dimethyluric acid + Hydrogen peroxide (R07978, EC 1.17.3.2). Catalysed by xanthine dehydrogenase/oxidase: 131314601.
  7-Methylxanthine => 7-Methyluric acid. 7-Methylxanthine + Oxygen + H2O <=> 7-Methyluric acid + Hydrogen peroxide (R07979, EC 1.17.3.2). Catalysed by xanthine dehydrogenase/oxidase: 131314601.
